MapMan bin: Lipid metabolism > glycerolipid metabolism > glycerolipid degradation > phospholipase activities > phospholipase A2 activities
Species: Solanum tuberosum
Database: MapMan bin assignment (Mercator4 v7, UniTato)
Identifier: 5.2.11.2.2
Parent bin: Lipid metabolism > glycerolipid metabolism > glycerolipid degradation > phospholipase activities
Child terms with annotated genes: Lipid metabolism > glycerolipid metabolism > glycerolipid degradation > phospholipase activities > phospholipase A2 activities > phospholipase-A2 *(sPLA2) (2); Lipid metabolism > glycerolipid metabolism > glycerolipid degradation > phospholipase activities > phospholipase A2 activities > phospholipase-A2 *(pPLA2-I) (1); Lipid metabolism > glycerolipid metabolism > glycerolipid degradation > phospholipase activities > phospholipase A2 activities > phospholipase-A2 *(pPLA2-II) (27); Lipid metabolism > glycerolipid metabolism > glycerolipid degradation > phospholipase activities > phospholipase A2 activities > phospholipase-A2 *(pPLA2-III) (5)

Lipid metabolism > glycerolipid metabolism > glycerolipid degradation > phospholipase activities > phospholipase A2 activities > phospholipase-A2 *(sPLA2) (2):
Soltu.DM.07G005750 Soltu.DM.07G009700

Lipid metabolism > glycerolipid metabolism > glycerolipid degradation > phospholipase activities > phospholipase A2 activities > phospholipase-A2 *(pPLA2-I) (1):
Soltu.DM.02G019940

Lipid metabolism > glycerolipid metabolism > glycerolipid degradation > phospholipase activities > phospholipase A2 activities > phospholipase-A2 *(pPLA2-II) (27):
Soltu.DM.08G001640, Soltu.DM.02G008240, Soltu.DM.08G001520, Soltu.DM.08G001530, Soltu.DM.04G034160, Soltu.DM.04G034150, Soltu.DM.04G034100, Soltu.DM.08G001580, Soltu.DM.04G034140, Soltu.DM.04G034080, Soltu.DM.04G034120, Soltu.DM.08G001540, Soltu.DM.04G034110, Soltu.DM.S001720, Soltu.DM.04G034170, Soltu.DM.08G001490, Soltu.DM.02G008230, Soltu.DM.08G001570, Soltu.DM.04G034060, Soltu.DM.04G034090, Soltu.DM.03G006070, Soltu.DM.02G029070, Soltu.DM.02G029080, Soltu.DM.08G001620, PGSC0003DMG400008750,
Soltu.DM.08G001550, Soltu.DM.02G029230

Lipid metabolism > glycerolipid metabolism > glycerolipid degradation > phospholipase activities > phospholipase A2 activities > phospholipase-A2 *(pPLA2-III) (5):
- Soltu.DM.05G026730
- Soltu.DM.06G034700
- Soltu.DM.09G019820
- Soltu.DM.10G026700
- Soltu.DM.10G029560
